Arginine and proline metabolism in Enterobacter cloacae ERR2221194
Subsystem of AGORA2 Enterobacter cloacae ERR2221194, a genome-scale metabolic model of Enterobacter cloacae ERR2221194, version 2.01. It holds 37 reactions and 41 genes.

- 5-Deoxyadenosine + H2O -> 5-deoxyribose + Adenine in the cytosol. 5-deoxyadenosine nuclosidase, no gene assigned.
- N-acetyl-L-glutamate(2-) + ATP -> N-acetyl-L-gamma-glutamyl phosphate(3-) + ADP in the cytosol. acetylglutamate kinase (EC 2.7.2.8), encoded by ERR2221194.contigs.RAST.CDS.1460.
- trans-Aconitate + S-Adenosyl-L-methionine -> E-3-carboxy-2-pentenedioate 6-methyl ester + S-Adenosyl-L-homocysteine in the cytosol. Trans-aconitate methyltransferase (EC 2.1.1.144), encoded by ERR2221194.contigs.RAST.CDS.4321.
- N(2)-acetyl-L-ornithine + 2-Oxoglutarate <-> 2-acetamido-5-oxopentanoate + L-glutamate in the cytosol. acetylornithine transaminase (EC 2.6.1.11), encoded by ERR2221194.contigs.RAST.CDS.4641.
- ATP + L-glutamate -> ADP + L-Glutamate 5-phosphate in the cytosol. glutamate 5-kinase (EC 2.7.2.11), encoded by ERR2221194.contigs.RAST.CDS.2064.
- L-Glutamate 5-phosphate + H+ + NADPH <-> L-Glutamate 5-semialdehyde + NADP+ + phosphate in the cytosol. Glutamate-5-semialdehyde dehydrogenase, reversible (EC 1.2.1.41), encoded by ERR2221194.contigs.RAST.CDS.2065.
- S-Adenosyl-L-methionine + H+ -> S-Adenosylmethioninamine + CO2 in the cytosol. Adenosylmethionine Decarboxylase (EC 4.1.1.50), encoded by ERR2221194.contigs.RAST.CDS.3042.
- Allophanate + H2O + 3 H+ -> 2 CO2 + 2 Ammonium in the cytosol. allophanate hydrolase (EC 3.5.1.54), encoded by ERR2221194.contigs.RAST.CDS.2798 and ERR2221194.contigs.RAST.CDS.2797.
- 4-Guanidinobutanamide + H2O -> 4-Guanidinobutanoate + Ammonium in the cytosol. amidase (EC 3.5.1.4), encoded by ERR2221194.contigs.RAST.CDS.2741 or ERR2221194.contigs.RAST.CDS.2046.
- H2O + 2-Phenylacetamide -> Ammonium + phenylacetate in the cytosol. amidase (EC 3.5.1.4), encoded by ERR2221194.contigs.RAST.CDS.2741 or ERR2221194.contigs.RAST.CDS.2046.
- Acetamide + H2O -> Acetate + Ammonium in the cytosol. amidase (EC 3.5.1.4), encoded by ERR2221194.contigs.RAST.CDS.2741 or ERR2221194.contigs.RAST.CDS.2046.
- Acrylamide + H2O -> acrylate + Ammonium in the cytosol. amidase (EC 3.5.1.4), encoded by ERR2221194.contigs.RAST.CDS.2741 or ERR2221194.contigs.RAST.CDS.2046.
- L-arginine + H2O -> L-citrulline + Ammonium in the cytosol. Arginine deiminase (EC 3.5.3.6), encoded by ERR2221194.contigs.RAST.CDS.3286.
- L-arginine + H+ -> agmatinium(2+) + CO2 in the cytosol. arginine decarboxylase (EC 4.1.1.19), encoded by ERR2221194.contigs.RAST.CDS.3928.
- agmatinium(2+) + H2O -> Putrescine + Urea in the cytosol. agmatinase (EC 3.5.3.11), encoded by ERR2221194.contigs.RAST.CDS.3927.
- 2-Oxoglutarate + Putrescine -> 4-Aminobutanal + L-glutamate in the cytosol. Putrescine Transaminase (EC 2.6.1.29), encoded by ERR2221194.contigs.RAST.CDS.1244.
- H2O + 2 H+ + Urea -> CO2 + 2 Ammonium in the cytosol. urease (EC 3.5.1.5), encoded by (ERR2221194.contigs.RAST.CDS.2187 and ERR2221194.contigs.RAST.CDS.2188 and ERR2221194.contigs.RAST.CDS.2189) or (ERR2221194.contigs.RAST.CDS.2190 and ERR2221194.contigs.RAST.CDS.2184 and ERR2221194.contigs.RAST.CDS.2183 and ERR2221194.contigs.RAST.CDS.2186).
- L-arginine + Succinyl-CoA -> CoA + H+ + N2-Succinyl-L-arginine in the cytosol. Arginine succinyltransferase (EC 2.3.1.109), encoded by ERR2221194.contigs.RAST.CDS.2575.
- 2 H2O + 2 H+ + N2-Succinyl-L-arginine -> CO2 + 2 Ammonium + N2-Succinyl-L-ornithine in the cytosol. Succinylarginine dihydrolase (EC 2.6.1.69), encoded by ERR2221194.contigs.RAST.CDS.2577.
- 2-Oxoglutarate + N2-Succinyl-L-ornithine -> L-glutamate + N2-Succinyl-L-glutamate 5-semialdehyde in the cytosol. Succinylornithine transaminase (EC 2.6.1.81), encoded by ERR2221194.contigs.RAST.CDS.2574.
- H2O + NAD+ + N2-Succinyl-L-glutamate 5-semialdehyde -> 2 H+ + NADH + N2-Succinyl-L-glutamate in the cytosol. Succinylglutamic semialdehyde dehydrogenase (EC 1.2.1.71), encoded by ERR2221194.contigs.RAST.CDS.2576.
- H2O + N2-Succinyl-L-glutamate -> L-glutamate + Succinate in the cytosol. Succinylglutamate desuccinylase (EC 3.5.1.96), encoded by ERR2221194.contigs.RAST.CDS.2578.
- ATP + CO2 + Ammonium <-> ADP + Carbamoyl phosphate + 2 H+ in the cytosol. Carbamate kinase (EC 2.7.2.2), encoded by ERR2221194.contigs.RAST.CDS.3287.
- 2-Oxoglutarate + erythro-4-hydroxy-L-glutamate(1-) -> 4-hydroxy-2-oxoglutarate(2-) + L-glutamate in the cytosol. L-Erythro-4-Hydroxyglutamate:2-Oxoglutarate Aminotransferase (EC 2.6.1.1), encoded by ERR2221194.contigs.RAST.CDS.3237 or ERR2221194.contigs.RAST.CDS.2478 or ERR2221194.contigs.RAST.CDS.4376 or ERR2221194.contigs.RAST.CDS.4107.
- 4-hydroxy-2-oxoglutarate(2-) <-> glyoxylate + Pyruvate in the cytosol. 2-dehydro-3-deoxy-phosphogluconate aldolase (EC 4.1.2.14), encoded by (ERR2221194.contigs.RAST.CDS.1998 or ERR2221194.contigs.RAST.CDS.3310) and ERR2221194.contigs.RAST.CDS.1998.
- 5-Methylthioadenosine + H2O -> 5-Methylthio-D-ribose + Adenine in the cytosol. methylthioadenosine nucleosidase (EC 3.2.2.16), encoded by ERR2221194.contigs.RAST.CDS.1020 and ERR2221194.contigs.RAST.CDS.1020.
- 5-Methylthio-D-ribose + ATP -> 5-Methylthio-5-deoxy-D-ribose 1-phosphate + ADP + H+ in the cytosol. 5-methylthioribose kinase (EC 2.7.1.100), encoded by ERR2221194.contigs.RAST.CDS.2706.
- 5-Methylthio-5-deoxy-D-ribose 1-phosphate <-> 5-Methylthio-5-deoxy-D-ribulose 1-phosphate in the cytosol. 5-Methylthioribose-1-Phosphate Isomerase (EC 5.3.1.23), encoded by ERR2221194.contigs.RAST.CDS.2707.
- 5-Methylthio-5-deoxy-D-ribulose 1-phosphate -> 2,3-diketo-5-methylthio-1-phosphopentane + H2O in the cytosol. 5-Methylthio-5-Deoxy-D-Ribulose 1-Phosphate Dehydratase (EC 4.2.1.109), encoded by ERR2221194.contigs.RAST.CDS.2711.
- NADP+ + L-proline <-> 1-Pyrroline-5-carboxylate + 2 H+ + NADPH in the cytosol. L-ProlineNADP+ 5-oxidoreductase (EC 1.5.1.2), encoded by ERR2221194.contigs.RAST.CDS.4005.
- NAD+ + L-proline -> 1-Pyrroline-5-carboxylate + 2 H+ + NADH in the cytosol. L-ProlineNAD+ 5-Oxidoreductase (EC 1.5.1.2, 1.5.99.8), encoded by ERR2221194.contigs.RAST.CDS.4005.
- FAD + L-proline -> 1-Pyrroline-5-carboxylate + FADH2 + H+ in the cytosol. Proline Dehydrogenase (EC 1.5.-.-, 1.5.99.8), encoded by ERR2221194.contigs.RAST.CDS.2417.
- trans-4-hydroxy-L-proline + FAD <-> L-1-Pyrroline-3-hydroxy-5-carboxylate + FADH2 + H+ in the cytosol. Proline dehydrogenase (trans-4-Hydroxy-L-proline) (EC 1.5.99.8), encoded by ERR2221194.contigs.RAST.CDS.2417.
- Glutathionylspermidine + H2O -> Reduced glutathione + Spermidine in the cytosol. Glutathionylspermidine amidase (EC 3.5.1.78), encoded by ERR2221194.contigs.RAST.CDS.2515.
- ATP + Reduced glutathione + Spermidine -> ADP + Glutathionylspermidine + H+ + phosphate in the cytosol. Glutathionylspermidine synthetase (EC 6.3.1.8), encoded by ERR2221194.contigs.RAST.CDS.2515.
- Acetyl-CoA + Spermidine -> N(1)-acetylspermidinium(2+) + CoA + H+ in the cytosol. Spermidine acetyltransferase (EC 2.3.1.57), encoded by ERR2221194.contigs.RAST.CDS.4397.
- Acetyl-CoA + Spermidine -> CoA + H+ + N(8)-acetylspermidinium(2+) in the cytosol. Spermidine acetyltransferase (N8) (EC 2.3.1.57, 2.6.1.29), encoded by ERR2221194.contigs.RAST.CDS.4397.